Path2Models BMID000000142260: Peptidoglycan biosynthesis
Organism: Candidatus Nitrosopumilus koreensis AR1
1 reaction and 1 gene.
The model assigns no subsystems; reactions are grouped by the KEGG pathway of their KEGG reaction, so a group may be only a fragment of its pathway. Arrows are two-way because the pipeline did not curate directions.

- H(+) + undecaprenyldiphosphonato-N-acetyl-(N-acetylglucosaminyl)muramoyl-L-alanyl-gamma-D-glutamyl-L-lysyl-D-alanyl-D-alanine + UDP ⇌ undecaprenyldiphosphonato-N-acetylmuramoyl-L-alanyl-D-gamma-glutamyl-L-lysyl-D-alanyl-D-alanine + UDP-N-acetyl-alpha-D-glucosamine(2-) in the intracellular. UDP-N-acetyl-D-glucosamine:N-acetyl-alpha-D-muramyl(oyl-L-Ala-gamma-D-Glu-L-Lys-D-Ala-D-Ala)-diphosphoundecaprenol 4-beta-N-acetylglucosaminlytransferase (EC 2.4.1.227), encoded by NKOR_RS00775.